D-alanine biosynthesis in Erwinia typographi

Class: Amino-acid biosynthesis. Proteins placed by automatic annotation (unreviewed entries).

Sub-pathway: D-alanine from L-alanine
Step 1 of 1: alanine racemase (EC 5.1.1.1). Genes: NG99_02115 (A0A0A3ZD21)
  L-alanine = D-alanine [RHEA:20249]
